Transport, Outer Membrane in Photobacterium halotolerans DSM 18316
Subsystem of EMBL GEMs Photobacterium halotolerans DSM 18316, a genome-scale metabolic model of Photobacterium halotolerans DSM 18316. It holds 39 reactions and 20 genes.
The model file names no subsystems; reactions are grouped by the subsystem or pathway that their identifiers have in BiGG, VMH, KEGG or MetaCyc, so a group may be only a fragment of its pathway.

1. 1,4-alpha-D-glucan transport via diffusion (extracellular to periplasm) irreversible, EC 2.4.1.161
   1,4-alpha-D-glucan [extracellular space] -> 1,4-alpha-D-glucan [periplasm]
   Genes: WP_027251581.1

2. 3,4DHBZt2
   3,4-Dihydroxybenzoate [extracellular space] <-> 3,4-Dihydroxybenzoate [periplasm]
   Genes: WP_027250764.1

3. 4-hydroxybenzaldehyde transport via diffusion (extracellular to periplasm)
   4-Hydroxybenzaldehyde [extracellular space] <-> 4-Hydroxybenzaldehyde [periplasm]
   Genes: WP_027251760.1 or WP_051288080.1

4. Adenosine transport via diffusion (extracellular to periplasm)
   Adenosine [extracellular space] <-> Adenosine [periplasm]
   Genes: WP_027253854.1 or WP_027253855.1

5. Arsenate transporter (extracellular to periplasm)
   Arsenate [extracellular space] <-> Arsenate [periplasm]
   Genes: WP_027251760.1 or WP_051288080.1

6. Benzaldehyde transport via diffusion (Extra-organism to periplasm)
   Benzaldehyde [periplasm] <-> Benzaldehyde [extracellular space]
   Genes: WP_027251760.1 or WP_051288080.1

7. Chloramphenicol transport via TolC system
   Chloramphenicol [periplasm] + H+ [periplasm] -> H+ [cytosol] + Chloramphenicol [extracellular space]
   Genes: WP_027251918.1 and WP_051288121.1 and WP_051288123.1

8. Deoxyadenosine transport via diffusion (extracellular to periplasm)
   Deoxyadenosine [extracellular space] <-> Deoxyadenosine [periplasm]
   Genes: WP_027253854.1 or WP_027253855.1

9. Deoxycytidine transport via diffusion (extracellular to periplasm)
   Deoxycytidine [extracellular space] <-> Deoxycytidine [periplasm]
   Genes: WP_027253854.1 or WP_027253855.1

10. Fatty acid (dodecanoate) transport via facilitated irreversible diffusion (extracellular to periplasm)
   Dodecanoate (n-C12:0) [extracellular space] -> Dodecanoate (n-C12:0) [periplasm]
   Genes: WP_027252807.1 or WP_027253972.1

11. Doxorubicin transport via TolC system
   Doxorubicin [periplasm] + H+ [periplasm] -> H+ [cytosol] + Doxorubicin [extracellular space]
   Genes: WP_027251918.1 and WP_051288121.1 and WP_051288123.1

12. Deoxyuridine transport via diffusion (extracellular to periplasm)
   Deoxyuridine [extracellular space] <-> Deoxyuridine [periplasm]
   Genes: WP_027253854.1 or WP_027253855.1

13. Fe-enterobactin transport via ton system (extracellular)
   Fe-enterobactin [extracellular space] + H+ [periplasm] -> H+ [cytosol] + Fe-enterobactin [periplasm]
   Genes: WP_027251130.1 and WP_027251133.1 and WP_027253434.1

14. Fusidic acid transport via TolC system
   Fusidic acid [periplasm] + H+ [periplasm] -> H+ [cytosol] + Fusidic acid [extracellular space]
   Genes: WP_027251918.1 and WP_051288121.1 and WP_051288123.1

15. Guanine transport via diffusion (extracellular to periplasm)
   Guanine [extracellular space] <-> Guanine [periplasm]
   Genes: WP_027251760.1 or WP_027253854.1 or WP_027253855.1 or WP_051288080.1

16. Hexadecanoate transport via facilitated irreversible diffusion (extracellular to periplasm)
   Hexadecanoate (n-C16:0) [extracellular space] -> Hexadecanoate (n-C16:0) [periplasm]
   Genes: WP_027252807.1 or WP_027253972.1

17. Hexadecenoate transport via facilitated irreversible diffusion (extracellular to periplasm)
   Hexadecenoate (n-C16:1) [extracellular space] -> Hexadecenoate (n-C16:1) [periplasm]
   Genes: WP_027252807.1 or WP_027253972.1

18. 4-hydroxyphenylacetate transport via diffusion (extracellular to periplasm)
   4-Hydroxyphenylacetate [extracellular space] <-> 4-Hydroxyphenylacetate [periplasm]
   Genes: WP_027250857.1 or WP_027250963.1 or WP_027252920.1 or WP_051288289.1

19. Isobutyrate transport via diffusion (extracellular to periplasm)
   Isobutyrate [extracellular space] <-> Isobutyrate [periplasm]
   Genes: WP_027251760.1 or WP_051288080.1

20. Inosine transport via diffusion (extracellular to periplasm)
   Inosine [extracellular space] <-> Inosine [periplasm]
   Genes: WP_027253854.1 or WP_027253855.1

21. Maltohexaose transport via diffusion (extracellular to periplasm) irreversible
   Maltohexaose [extracellular space] -> Maltohexaose [periplasm]
   Genes: WP_027251581.1

22. MaltopentaoseMaltotriose transport via diffusion (extracellular to periplasm) irreversible
   Maltopentaose [extracellular space] -> Maltopentaose [periplasm]
   Genes: WP_027251581.1

23. MaltoseMaltotriose transport via diffusion (extracellular to periplasm) irreversible
   Maltose [extracellular space] -> Maltose [periplasm]
   Genes: WP_027251581.1

24. Maltotriose transport via diffusion (extracellular to periplasm) irreversible
   Maltotriose [extracellular space] -> Maltotriose [periplasm]
   Genes: WP_027251581.1

25. MaltotetraoseMaltotriose transport via diffusion (extracellular to periplasm) irreversible
   Maltotetraose [extracellular space] -> Maltotetraose [periplasm]
   Genes: WP_027251581.1

26. Minocycline transport via TolC system
   H+ [periplasm] + Minocycline [periplasm] -> H+ [cytosol] + Minocycline [extracellular space]
   Genes: WP_027251918.1 and WP_051288121.1 and WP_051288123.1

27. Octadecanoate transport via facilitated irreversible diffusion (extracellular to periplasm)
   Octadecanoate (n-C18:0) [extracellular space] -> Octadecanoate (n-C18:0) [periplasm]
   Genes: WP_027252807.1 or WP_027253972.1

28. Octadecenoate (n-C18:1) transport via facilitated irreversible diffusion (extracellular to periplasm)
   Octadecenoate (n-C18:1) [extracellular space] -> Octadecenoate (n-C18:1) [periplasm]
   Genes: WP_027252807.1 or WP_027253972.1

29. Oxalate:Formate antiporter (extracellular to periplasm)
   Oxalate [extracellular space] <-> Oxalate [periplasm]
   Genes: WP_027251760.1 or WP_051288080.1

30. Salmochelin S4 Fe III transport via ton system extracellular
   H+ [periplasm] + Salmochelin-S4-Fe-III [extracellular space] -> H+ [cytosol] + Salmochelin-S4-Fe-III [periplasm]
   Genes: WP_027251133.1 and WP_027252602.1 and WP_027253434.1 and WP_027253435.1

31. Toluene  outer membrane porin transport
   Toluene [extracellular space] <-> Toluene [periplasm]
   Genes: WP_027251760.1 or WP_051288080.1

32. Tetradecanoate transport via facilitated irreversible diffusion (extracellular to periplasm)
   Tetradecanoate (n-C14:0) [extracellular space] -> Tetradecanoate (n-C14:0) [periplasm]
   Genes: WP_027252807.1 or WP_027253972.1

33. Tetradecenoate transport via facilitated irreversible diffusion (extracellular to periplasm)
   Tetradecenoate (n-C14:1) [extracellular space] -> Tetradecenoate (n-C14:1) [periplasm]
   Genes: WP_027252807.1 or WP_027253972.1

34. Tetracycline transport via TolC system
   H+ [periplasm] + Tetracycline [periplasm] -> H+ [cytosol] + Tetracycline [extracellular space]
   Genes: WP_027251918.1 and WP_051288121.1 and WP_051288123.1

35. Uridine transport via diffusion (extracellular to periplasm)
   Uridine [extracellular space] <-> Uridine [periplasm]
   Genes: WP_027253854.1 or WP_027253855.1

36. Novobiocin transport via diffusion (extracellular to periplasm)
   Novobiocin [extracellular space] <-> Novobiocin [periplasm]
   Genes: none (spontaneous)

37. Novobiocin transport via TolC system
   H+ [periplasm] + Novobiocin [periplasm] -> H+ [cytosol] + Novobiocin [extracellular space]
   Genes: WP_027251918.1 and WP_051288121.1 and WP_051288123.1

38. Rifampin transport via diffusion (extracellular to periplasm)
   Rifampin [extracellular space] <-> Rifampin [periplasm]
   Genes: none (spontaneous)

39. Rifampin transport via TolC system
   H+ [periplasm] + Rifampin [periplasm] -> H+ [cytosol] + Rifampin [extracellular space]
   Genes: WP_027251918.1 and WP_051288121.1 and WP_051288123.1